MapMan bin: Photosynthesis > photophosphorylation > photosystem I > assembly and maintenance > assembly factor (Y3IP1)
Species: Elaeis guineensis
Database: MapMan bin assignment (PLAZA 5.0)
Identifier: 1.1.4.3.6
Parent bin: Photosynthesis > photophosphorylation > photosystem I > assembly and maintenance

Genes assigned to this bin (1):
- p5.00_sc01238_p0002
